Leifsonia sp. 467MF
===================

Carbohydrate-active enzymes of this genome, by CAZy family (locus or protein name [GenBank protein]).
Taxonomy ID: 1798220
Lineage: cellular organisms; Bacteria; Bacillati; Actinomycetota; Actinomycetes; Micrococcales; Microbacteriaceae; Leifsonia; unclassified Leifsonia
Glycoside Hydrolases (GH) in 89 proteins; GlycosylTransferases (GT) in 48 proteins; Polysaccharide Lyases (PL) in 2 proteins; Carbohydrate Esterases (CE) in 6 proteins; Carbohydrate-Binding Modules (CBM) in 23 proteins

GH1
  SAMN04515685_2233 [SEN25626.1]
  SAMN04515685_3574 [SEN56928.1]
  SAMN04515685_3386 [SEN52315.1]
  SAMN04515685_3594 [SEN57369.1]
  SAMN04515685_2875 [SEN40217.1]
GH2
  SAMN04515685_2629 [SEN35107.1]
  SAMN04515685_2999 [SEN42932.1]
  SAMN04515685_2231 [SEN25576.1]
  SAMN04515685_2165 [SEN24054.1]
GH3
  SAMN04515685_1967 [SEN19319.1]
  SAMN04515685_2565 [SEN33747.1]
  SAMN04515685_1048 [SEM98866.1]
  SAMN04515685_3147 [SEN46396.1]
  SAMN04515685_0907 [SEM95799.1]
  SAMN04515685_3901 [SEN65053.1]
GH4
  SAMN04515685_0353 [SEM85417.1]
  SAMN04515685_2960 [SEN42036.1]
GH5
  SAMN04515685_3533 [SEN55982.1]
  SAMN04515685_3578 [SEN57010.1]
  SAMN04515685_1588 [SEN10636.1]
GH6
  SAMN04515685_3372 [SEN51925.1]
GH9
  SAMN04515685_3853 [SEN63786.1]
GH13
  SAMN04515685_0903 [SEM95727.1]
  SAMN04515685_3507 [SEN55288.1]
  SAMN04515685_3683 [SEN59480.1]
  SAMN04515685_3462 [SEN54204.1]
  SAMN04515685_1193 [SEN01825.1]
  SAMN04515685_2987 [SEN42637.1]
  SAMN04515685_0281 [SEM83656.1]
  SAMN04515685_3355 [SEN51469.1]
  SAMN04515685_0777 [SEM93582.1]
GH15
  SAMN04515685_3350 [SEN51280.1]
  SAMN04515685_0608 [SEM90254.1]
  SAMN04515685_0622 [SEM90517.1]
GH16
  SAMN04515685_2676 [SEN36111.1]
GH18+CBM5+CBM5
  SAMN04515685_0239 [SEM82726.1]
GH20
  SAMN04515685_1946 [SEN18838.1]
GH26
  SAMN04515685_2635 [SEN35240.1]
GH27
  SAMN04515685_3730 [SEN60728.1]
GH29
  SAMN04515685_3720 [SEN60473.1]
  SAMN04515685_3719 [SEN60455.1]
  SAMN04515685_3411 [SEN52997.1]
GH31
  SAMN04515685_3915 [SEN65371.1]
GH32
  SAMN04515685_0250 [SEM82976.1]
GH35
  SAMN04515685_2566 [SEN33769.1]
  SAMN04515685_3418 [SEN53181.1]
GH36
  SAMN04515685_3731 [SEN60736.1]
  SAMN04515685_3678 [SEN59341.1]
GH38
  SAMN04515685_2973 [SEN42307.1]
  SAMN04515685_3798 [SEN62377.1]
GH39
  SAMN04515685_3414 [SEN53074.1]
GH39+CBM35+CBM35
  SAMN04515685_1920 [SEN18320.1]
GH39+CBM35+CBM35+CBM35
  SAMN04515685_3677 [SEN59313.1]
GH42
  SAMN04515685_3652 [SEN58680.1]
  SAMN04515685_2220 [SEN25303.1]
  SAMN04515685_3656 [SEN58776.1]
GH43
  SAMN04515685_2623 [SEN34993.1]
  SAMN04515685_2624 [SEN35001.1]
  SAMN04515685_0493 [SEM88169.1]
GH43+CBM91
  SAMN04515685_2219 [SEN25279.1]
GH51
  SAMN04515685_3033 [SEN43753.1]
GH63
  SAMN04515685_3635 [SEN58281.1]
GH78
  SAMN04515685_2232 [SEN25607.1]
  SAMN04515685_0271 [SEM83428.1]
GH84
  SAMN04515685_2996 [SEN42862.1]
GH93+CBM13+CBM13
  SAMN04515685_2160 [SEN23948.1]
GH93+CBM35+CBM13
  SAMN04515685_3593 [SEN57353.1]
GH95
  SAMN04515685_3732 [SEN60770.1]
GH116
  SAMN04515685_2168 [SEN24114.1]
GH127
  SAMN04515685_3636 [SEN58303.1]
GH130
  SAMN04515685_3545 [SEN56279.1]
  SAMN04515685_0613 [SEM90351.1]
  SAMN04515685_0612 [SEM90328.1]
GH141+CBM108
  SAMN04515685_3390 [SEN52418.1]
GH172
  SAMN04515685_3703 [SEN60032.1]
  SAMN04515685_2171 [SEN24200.1]
GH176
  SAMN04515685_2525 [SEN32805.1]
GH183
  SAMN04515685_2178 [SEN24350.1]
GH183+CBMnc
  SAMN04515685_2173 [SEN24246.1]
GHnc
  SAMN04515685_3708 [SEN60171.1]
  SAMN04515685_0249 [SEM82956.1]
  SAMN04515685_2986 [SEN42603.1]
  SAMN04515685_2972 [SEN42290.1]
GT1
  SAMN04515685_1701 [SEN13324.1]
GT2
  SAMN04515685_0105 [SEM79416.1]
  SAMN04515685_0553 [SEM89265.1]
  SAMN04515685_0238 [SEM82709.1]
  SAMN04515685_2386 [SEN29258.1]
  SAMN04515685_2811 [SEN38843.1]
  SAMN04515685_1122 [SEN00488.1]
  SAMN04515685_3569 [SEN56820.1]
  SAMN04515685_2385 [SEN29237.1]
  SAMN04515685_0484 [SEM88021.1]
  SAMN04515685_0160 [SEM80888.1]
  SAMN04515685_0101 [SEM79305.1]
  SAMN04515685_3276 [SEN49489.1]
  SAMN04515685_0092 [SEM79086.1]
  SAMN04515685_2636 [SEN35260.1]
  SAMN04515685_1024 [SEM98310.1]
  SAMN04515685_2589 [SEN34273.1]
  SAMN04515685_0106 [SEM79445.1]
GT2+GTnc
  SAMN04515685_0100 [SEM79273.1]
GT4
  SAMN04515685_2389 [SEN29330.1]
  SAMN04515685_1191 [SEN01783.1]
  SAMN04515685_2379 [SEN29093.1]
  SAMN04515685_0088 [SEM78986.1]
  SAMN04515685_2954 [SEN41901.1]
  SAMN04515685_1021 [SEM98257.1]
  SAMN04515685_1708 [SEN13467.1]
  SAMN04515685_0085 [SEM78926.1]
  SAMN04515685_1198 [SEN01925.1]
  SAMN04515685_2384 [SEN29212.1]
  SAMN04515685_0051 [SEM78158.1]
GT20
  SAMN04515685_0631 [SEM90685.1]
GT28
  SAMN04515685_1441 [SEN07437.1]
GT35
  SAMN04515685_0778 [SEM93600.1]
GT39
  SAMN04515685_1719 [SEN13713.1]
GT51
  SAMN04515685_3465 [SEN54274.1]
  SAMN04515685_3963 [SEN66513.1]
  SAMN04515685_0327 [SEM84759.1]
GT83
  SAMN04515685_2374 [SEN28986.1]
GT94
  SAMN04515685_2388 [SEN29302.1]
GT119
  SAMN04515685_1442 [SEN07459.1]
  SAMN04515685_3140 [SEN46259.1]
GTnc
  SAMN04515685_0306 [SEM84256.1]
  SAMN04515685_0118 [SEM79779.1]
  SAMN04515685_0555 [SEM89298.1]
  SAMN04515685_0091 [SEM79061.1]
  SAMN04515685_2917 [SEN41100.1]
  SAMN04515685_0095 [SEM79163.1]
PL8+CBM32+CBM32+CBM32+CBM5+CBM5+CBM5
  SAMN04515685_3546 [SEN56312.1]
PL33
  SAMN04515685_2774 [SEN38149.1]
CE5
  SAMN04515685_2030 [SEN20823.1]
CE7
  SAMN04515685_3906 [SEN65159.1]
  SAMN04515685_3729 [SEN60697.1]
CE9
  SAMN04515685_1956 [SEN19030.1]
  SAMN04515685_1964 [SEN19237.1]
CE14
  SAMN04515685_1638 [SEN11774.1]
CBM13+CBM13
  SAMN04515685_2984 [SEN42535.1]
CBM13+CBM13+CBM47
  SAMN04515685_2410 [SEN29818.1]
CBM13+CBM13+CBM92
  SAMN04515685_1709 [SEN13499.1]
CBM32+CBM32+CBM32+GH5+CBM32
  SAMN04515685_3573 [SEN56911.1]
CBM48+GH13
  SAMN04515685_0776 [SEM93562.1]
  SAMN04515685_0781 [SEM93646.1]
  SAMN04515685_3354 [SEN51370.1]
  SAMN04515685_3352 [SEN51324.1]
CBM50+CBM50+GH184
  SAMN04515685_1455 [SEN07723.1]
CBM92
  SAMN04515685_2659 [SEN35736.1]